Oleoresin monoterpene volatiles biosynthesis

Organism: Capsicum annuum
Source: Plant Reactome R-CAN-1119593; GO: monoterpene biosynthetic process (GO:0043693)

Inferred computationally, by protein orthology, from the curated rice pathway; names of forms and residue numbers follow that pathway's proteins.

Part of: Secondary metabolism

Steps:

(1) (-)-(4S)-limonene synthase
GPP => (-)-limonene + PPi
Compartment: plastid stroma
Catalyst: Homologues of exostosin family protein (LOC_OS01G01780.1), (4S)-limonene synthase activity (EC 4.2.3.16)
Where:
  GPP = geranyl diphosphate
  (-)-limonene = (4S)-limonene
  Homologues of exostosin family protein (LOC_OS01G01780.1) = any of T459_07537, T459_00648, T459_03673, LOC107851028, T459_00652

Genes (5): LOC107851028, T459_00648, T459_00652, T459_03673, T459_07537